Organism: Pistacia vera

Inferred computationally, by protein orthology, from the curated rice pathway; names of forms and residue numbers follow that pathway's proteins.

Steps:

Step 1. chlorophyllide a+phytyl-PP->chlorophyll a+diphosphate
Equation: chlorophyllide a + phytyl-PP -> chlorophyll a + PPi
Location: plastid stroma
Catalysed by: LOC116115195, chlorophyll synthetase activity (EC 2.5.1.62)
Where:
  phytyl-PP = (E)-3,7,11,15-tetramethylhexadec-2-en-1-yl diphosphate

Genes (1): LOC116115195

These steps make up the pathway: Chlorophyll a biosynthesis I
Plant Reactome R-PVE-1119412

Part of: Cofactor biosyntheses